# Srcin1
Organism: Rattus norvegicus (translated from human by orthology)
Identifier: A0A8I5ZQE0

Regulation collected from pathway and interaction resources:
- Src (Proto-oncogene tyrosine-protein kinase Src) activates Srcin1 [Adhesome, DOMINO, SIGNOR; PMID 17525734, 8647432]
- Abl1 acts on Srcin1 [PhosphoSite, SIGNOR, iPTMnet; PMID 23383002]
- Alk acts on Srcin1 [PhosphoSite, iPTMnet; PMID 23383002]
- Binding partners, no direction known: Bcar1 [Adhesome, HPRD, SPIKE; PMID 14657239]; Csk [Adhesome, ELM, HINT; PMID 17525734, 23383002]; Snap25 [HPRD, Lit-BM-17; PMID 10625663]; Sorbs3 [Adhesome, Lit-BM-17; PMID 18662323]